HSF A4A targets
Arabidopsis thaliana, PlantRegMap

Transcription factor gene: AT4G18880

Targets with a motif in open or footprinted chromatin (190):
ABCG31, ABP1, AGO1, AO1, APD2, AR192, ASG1, AT-HSFB2B, AT1G02420, AT1G03040, AT1G03070, AT1G04570, AT1G07500, AT1G07985, AT1G09590, AT1G13360, AT1G14200, AT1G14205, AT1G14340, AT1G15385, AT1G21350, AT1G21550, AT1G22110, AT1G26208, AT1G29250,
AT1G31130, AT1G33600, AT1G48860, AT1G51340, AT1G55530, AT1G58170, AT1G59860, AT1G62510, AT1G62730, AT1G66080, AT1G67000, AT1G67450, AT1G69250, AT1G71000, AT1G73400, AT2G02750, AT2G06000, AT2G20560, AT2G20940, AT2G20950, AT2G25950, AT2G26110, AT2G26970, AT2G27580, AT2G29500,
AT2G30320, AT2G32140, AT2G33220, AT2G33735, AT2G36030, AT2G41080, AT2G44130, AT2G45320, AT2G46787, AT2G47200, AT2G47210, AT2G47950, AT3G03610, AT3G06125, AT3G09440, AT3G12050, AT3G26510, AT3G27880, AT3G44798, AT3G45440, AT3G45630, AT3G46585, AT3G48070, AT3G49720, AT3G52155,
AT3G55240, AT3G55573, AT4G10110, AT4G12980, AT4G14270, AT4G14300, AT4G14970, AT4G15420, AT4G20840, AT4G27652, AT4G36988, AT4G38060, AT5G01460, AT5G04610, AT5G04840, AT5G06550, AT5G17190, AT5G18340, AT5G22310, AT5G25280, AT5G25930, AT5G41950, AT5G42470, AT5G46430, AT5G51055,
AT5G56040, AT5G57250, AT5G61820, AT5G62200, AT5G64395, AT5G64400, ATAF1, BI1, BIOF, BOB1, BSM, BZIP28, CAD5, CDC48, CML37, COBL2, COPT6, cpHsc70-1, cpHsc70-2, CPN10, CPN20, CPN60A, CR88, CRK, CUTA,
DIP2, DREB1A, DREB2A, DRG1, emb1688, EPF2, EPR1, EXO70H4, FBA6, Fh5, FLA1, ftsh10, ftsh4, FUS5, GolS1, GSTF7, GSTU3, GSTU5, HD2C, Hop2, HSF A4A, HSF4, HSFA2, HSFA7A, HSFB2A,
HSP60, HSP60-2, Hsp70-15, Hsp70-2, HSP81-2, HSP81-3, JAL22, LDL1, LOS2, LSU2, LTI65, LYK5, MAC5A, MIR156h, MIR850, MYB7, NAC2, PEX7, PHB3, PWP2, SBI1, SGT1A, SHOC1, SK18, SNRK2.3,
SOL1, SR45a, SYN1, SYTD, TBL1, TBL15, TPX1, TSO2, U6-1, U60.2F, UBC1, UBC2, UCNL, WEB1, XRCC3
